Base excision repair - Streptococcus ratti
KEGG pathway srat03410
Organism: Streptococcus ratti (Prokaryotes > Bacteria > Bacilli > Streptococcus)
Derived from the reference map by orthology, which does not show that the pathway is active here.
Class: Genetic Information Processing > Replication and repair

[Genes]
nth (FY406_06265): endonuclease III [K10773; EC 3.2.2.-, 4.2.99.18]
FY406_09530: uracil-DNA glycosylase [K03648; EC 3.2.2.27]
mutY (FY406_04600): A/G-specific adenine glycosylase [K03575; EC 3.2.2.31]
FY406_02605: DNA-3-methyladenine glycosylase [K03652; EC 3.2.2.21]
mutM (FY406_06460): DNA-formamidopyrimidine glycosylase [K10563; EC 3.2.2.23, 4.2.99.18]
FY406_02330: DNA-3-methyladenine glycosylase I [K01246; EC 3.2.2.20]
xth (FY406_06285): exodeoxyribonuclease III [K01142; EC 3.1.11.2]
polA (FY406_01675): DNA polymerase I [K02335; EC 2.7.7.7]
recJ (FY406_10125): single-stranded-DNA-specific exonuclease RecJ [K07462; EC 3.1.-.-]
ligA (FY406_00185): NAD-dependent DNA ligase LigA [K01972; EC 6.5.1.2]
